7,8-dihydroneopterin triphosphate biosynthesis in Neoundibacterium parvum

Class: Cofactor biosynthesis. Proteins placed by automatic annotation (unreviewed entries).

Sub-pathway: 7,8-dihydroneopterin triphosphate from GTP
Step 1 of 1: GTP cyclohydrolase I (EC 3.5.4.16). Genes: EJN92_06610 (A0A3Q9BQI3)
  GTP + H2O = 7,8-dihydroneopterin 3'-triphosphate + formate + H(+) [RHEA:17473]
